# Fatty acid biosynthesis - Enterobacteriaceae endosymbiont of Plateumaris pusilla
KEGG pathway eep00061
Organism: Enterobacteriaceae endosymbiont of Plateumaris pusilla (Prokaryotes > Bacteria > Enterobacteria > unclassified Enterobacteriaceae)
Derived from the reference map by orthology, which does not show that the pathway is active here.
Class: Metabolism > Lipid metabolism

Fatty acid biosynthesis, elongation (module M00083, complete in this genome):
(1) Acetyl-[acyl-carrier protein] + Malonyl-[acyl-carrier protein] => Acetoacetyl-[acp]. Acetyl-[acyl-carrier protein] + Malonyl-[acyl-carrier protein] <=> Acetoacetyl-[acp] + CO2 + Acyl-carrier protein (R04355, EC 2.3.1.179). Catalysed by 3-oxoacyl-[acyl-carrier-protein] synthase II: fabF (GJT83_00450).
(2) Acetoacetyl-[acp] <=> (3R)-3-Hydroxybutanoyl-[acyl-carrier protein]. (3R)-3-Hydroxybutanoyl-[acyl-carrier protein] + NADP+ <=> Acetoacetyl-[acp] + NADPH + H+ (R04533, EC 1.1.1.100). Catalysed by 3-oxoacyl-[acyl-carrier protein] reductase: fabG (GJT83_00440).
(3) (3R)-3-Hydroxybutanoyl-[acyl-carrier protein] <=> But-2-enoyl-[acyl-carrier protein]. (3R)-3-Hydroxybutanoyl-[acyl-carrier protein] <=> But-2-enoyl-[acyl-carrier protein] + H2O (R04428, EC 4.2.1.59). Catalysed by 3-hydroxyacyl-[acyl-carrier protein] dehydratase / trans-2-decenoyl-[acyl-carrier protein] isomerase: fabA (GJT83_00970).
(4) But-2-enoyl-[acyl-carrier protein] <=> Butyryl-[acp]. Butyryl-[acp] + NAD+ <=> But-2-enoyl-[acyl-carrier protein] + NADH + H+ (R04429, EC 1.3.1.9). Catalysed by enoyl-[acyl-carrier protein] reductase I: GJT83_00405. Alternatively: Butyryl-[acp] + NADP+ <=> But-2-enoyl-[acyl-carrier protein] + NADPH + H+ (R04430, EC 1.3.1.10). Catalysed by enoyl-[acyl-carrier protein] reductase I: GJT83_00405.
(5) Butyryl-[acp] + Malonyl-[acyl-carrier protein] => 3-Oxohexanoyl-[acp]. Butyryl-[acp] + Malonyl-[acyl-carrier protein] <=> 3-Oxohexanoyl-[acp] + CO2 + Acyl-carrier protein (R04952, EC 2.3.1.179). Catalysed by 3-oxoacyl-[acyl-carrier-protein] synthase II: fabF.
(6) 3-Oxohexanoyl-[acp] <=> (3R)-3-Hydroxyhexanoyl-[acyl-carrier protein]. (3R)-3-Hydroxyhexanoyl-[acyl-carrier protein] + NADP+ <=> 3-Oxohexanoyl-[acp] + NADPH + H+ (R04953, EC 1.1.1.100). Catalysed by 3-oxoacyl-[acyl-carrier protein] reductase: fabG.
(7) (3R)-3-Hydroxyhexanoyl-[acyl-carrier protein] <=> trans-Hex-2-enoyl-[acp]. (3R)-3-Hydroxyhexanoyl-[acyl-carrier protein] <=> trans-Hex-2-enoyl-[acp] + H2O (R04954, EC 4.2.1.59). Catalysed by 3-hydroxyacyl-[acyl-carrier protein] dehydratase / trans-2-decenoyl-[acyl-carrier protein] isomerase: fabA.
(8) trans-Hex-2-enoyl-[acp] <=> Hexanoyl-[acp]. Hexanoyl-[acp] + NAD+ <=> trans-Hex-2-enoyl-[acp] + NADH + H+ (R04955, EC 1.3.1.9). Catalysed by enoyl-[acyl-carrier protein] reductase I: GJT83_00405. Alternatively: Hexanoyl-[acp] + NADP+ <=> trans-Hex-2-enoyl-[acp] + NADPH + H+ (R04956, EC 1.3.1.10). Catalysed by enoyl-[acyl-carrier protein] reductase I: GJT83_00405.
(9) Hexanoyl-[acp] + Malonyl-[acyl-carrier protein] => 3-Oxooctanoyl-[acp]. Hexanoyl-[acp] + Malonyl-[acyl-carrier protein] <=> 3-Oxooctanoyl-[acp] + CO2 + Acyl-carrier protein (R04957, EC 2.3.1.179). Catalysed by 3-oxoacyl-[acyl-carrier-protein] synthase II: fabF.
(10) 3-Oxooctanoyl-[acp] <=> (3R)-3-Hydroxyoctanoyl-[acyl-carrier protein]. (3R)-3-Hydroxyoctanoyl-[acyl-carrier protein] + NADP+ <=> 3-Oxooctanoyl-[acp] + NADPH + H+ (R04536, EC 1.1.1.100). Catalysed by 3-oxoacyl-[acyl-carrier protein] reductase: fabG.
(11) (3R)-3-Hydroxyoctanoyl-[acyl-carrier protein] <=> trans-Oct-2-enoyl-[acp]. (3R)-3-Hydroxyoctanoyl-[acyl-carrier protein] <=> trans-Oct-2-enoyl-[acp] + H2O (R04537, EC 4.2.1.59). Catalysed by 3-hydroxyacyl-[acyl-carrier protein] dehydratase / trans-2-decenoyl-[acyl-carrier protein] isomerase: fabA.
(12) trans-Oct-2-enoyl-[acp] <=> Octanoyl-[acp]. Octanoyl-[acp] + NAD+ <=> trans-Oct-2-enoyl-[acp] + NADH + H+ (R04958, EC 1.3.1.9). Catalysed by enoyl-[acyl-carrier protein] reductase I: GJT83_00405. Alternatively: Octanoyl-[acp] + NADP+ <=> trans-Oct-2-enoyl-[acp] + NADPH + H+ (R04959, EC 1.3.1.10). Catalysed by enoyl-[acyl-carrier protein] reductase I: GJT83_00405.
(13) Octanoyl-[acp] + Malonyl-[acyl-carrier protein] => 3-Oxodecanoyl-[acp]. Octanoyl-[acp] + Malonyl-[acyl-carrier protein] <=> 3-Oxodecanoyl-[acp] + CO2 + Acyl-carrier protein (R04960, EC 2.3.1.179). Catalysed by 3-oxoacyl-[acyl-carrier-protein] synthase II: fabF.
(14) 3-Oxodecanoyl-[acp] <=> (3R)-3-Hydroxydecanoyl-[acyl-carrier protein]. (3R)-3-Hydroxydecanoyl-[acyl-carrier protein] + NADP+ <=> 3-Oxodecanoyl-[acp] + NADPH (R04534, EC 1.1.1.100). Catalysed by 3-oxoacyl-[acyl-carrier protein] reductase: fabG.
(15) (3R)-3-Hydroxydecanoyl-[acyl-carrier protein] <=> trans-Dec-2-enoyl-[acp]. (3R)-3-Hydroxydecanoyl-[acyl-carrier protein] <=> trans-Dec-2-enoyl-[acp] + H2O (R04535, EC 4.2.1.59). Catalysed by 3-hydroxyacyl-[acyl-carrier protein] dehydratase / trans-2-decenoyl-[acyl-carrier protein] isomerase: fabA.
(16) trans-Dec-2-enoyl-[acp] <=> Decanoyl-[acp]. Decanoyl-[acp] + NAD+ <=> trans-Dec-2-enoyl-[acp] + NADH + H+ (R04961, EC 1.3.1.9). Catalysed by enoyl-[acyl-carrier protein] reductase I: GJT83_00405. Alternatively: Decanoyl-[acp] + NADP+ <=> trans-Dec-2-enoyl-[acp] + NADPH + H+ (R04962, EC 1.3.1.10). Catalysed by enoyl-[acyl-carrier protein] reductase I: GJT83_00405.
(17) Decanoyl-[acp] + Malonyl-[acyl-carrier protein] => 3-Oxododecanoyl-[acp]. Decanoyl-[acp] + Malonyl-[acyl-carrier protein] <=> 3-Oxododecanoyl-[acp] + CO2 + Acyl-carrier protein (R04963, EC 2.3.1.179). Catalysed by 3-oxoacyl-[acyl-carrier-protein] synthase II: fabF.
(18) 3-Oxododecanoyl-[acp] <=> (3R)-3-Hydroxydodecanoyl-[acyl-carrier protein]. (3R)-3-Hydroxydodecanoyl-[acyl-carrier protein] + NADP+ <=> 3-Oxododecanoyl-[acp] + NADPH + H+ (R04964, EC 1.1.1.100). Catalysed by 3-oxoacyl-[acyl-carrier protein] reductase: fabG.
(19) (3R)-3-Hydroxydodecanoyl-[acyl-carrier protein] <=> trans-Dodec-2-enoyl-[acp]. (3R)-3-Hydroxydodecanoyl-[acyl-carrier protein] <=> trans-Dodec-2-enoyl-[acp] + H2O (R04965, EC 4.2.1.59). Catalysed by 3-hydroxyacyl-[acyl-carrier protein] dehydratase / trans-2-decenoyl-[acyl-carrier protein] isomerase: fabA.
(20) trans-Dodec-2-enoyl-[acp] <=> Dodecanoyl-[acyl-carrier protein]. Dodecanoyl-[acyl-carrier protein] + NAD+ <=> trans-Dodec-2-enoyl-[acp] + NADH + H+ (R04724, EC 1.3.1.9). Catalysed by enoyl-[acyl-carrier protein] reductase I: GJT83_00405. Alternatively: Dodecanoyl-[acyl-carrier protein] + NADP+ <=> trans-Dodec-2-enoyl-[acp] + NADPH + H+ (R04725, EC 1.3.1.10). Catalysed by enoyl-[acyl-carrier protein] reductase I: GJT83_00405.
(21) Dodecanoyl-[acyl-carrier protein] + Malonyl-[acyl-carrier protein] => 3-Oxotetradecanoyl-[acp]. Dodecanoyl-[acyl-carrier protein] + Malonyl-[acyl-carrier protein] <=> 3-Oxotetradecanoyl-[acp] + CO2 + Acyl-carrier protein (R04726, EC 2.3.1.179). Catalysed by 3-oxoacyl-[acyl-carrier-protein] synthase II: fabF.
(22) 3-Oxotetradecanoyl-[acp] <=> (3R)-3-Hydroxytetradecanoyl-[acyl-carrier protein]. (3R)-3-Hydroxytetradecanoyl-[acyl-carrier protein] + NADP+ <=> 3-Oxotetradecanoyl-[acp] + NADPH + H+ (R04566, EC 1.1.1.100). Catalysed by 3-oxoacyl-[acyl-carrier protein] reductase: fabG.
(23) (3R)-3-Hydroxytetradecanoyl-[acyl-carrier protein] <=> trans-Tetradec-2-enoyl-[acp]. (3R)-3-Hydroxytetradecanoyl-[acyl-carrier protein] <=> trans-Tetradec-2-enoyl-[acp] + H2O (R04568, EC 4.2.1.59). Catalysed by 3-hydroxyacyl-[acyl-carrier protein] dehydratase / trans-2-decenoyl-[acyl-carrier protein] isomerase: fabA.
(24) trans-Tetradec-2-enoyl-[acp] <=> Tetradecanoyl-[acp]. Tetradecanoyl-[acp] + NAD+ <=> trans-Tetradec-2-enoyl-[acp] + NADH + H+ (R04966, EC 1.3.1.9). Catalysed by enoyl-[acyl-carrier protein] reductase I: GJT83_00405. Alternatively: Tetradecanoyl-[acp] + NADP+ <=> trans-Tetradec-2-enoyl-[acp] + NADPH + H+ (R04967, EC 1.3.1.10). Catalysed by enoyl-[acyl-carrier protein] reductase I: GJT83_00405.
(25) Tetradecanoyl-[acp] + Malonyl-[acyl-carrier protein] => 3-Oxohexadecanoyl-[acp]. Tetradecanoyl-[acp] + Malonyl-[acyl-carrier protein] <=> 3-Oxohexadecanoyl-[acp] + CO2 + Acyl-carrier protein (R04968, EC 2.3.1.179). Catalysed by 3-oxoacyl-[acyl-carrier-protein] synthase II: fabF.
(26) 3-Oxohexadecanoyl-[acp] <=> (3R)-3-Hydroxypalmitoyl-[acyl-carrier protein]. (3R)-3-Hydroxypalmitoyl-[acyl-carrier protein] + NADP+ <=> 3-Oxohexadecanoyl-[acp] + NADPH + H+ (R04543, EC 1.1.1.100). Catalysed by 3-oxoacyl-[acyl-carrier protein] reductase: fabG.
(27) (3R)-3-Hydroxypalmitoyl-[acyl-carrier protein] <=> trans-Hexadec-2-enoyl-[acp]. (3R)-3-Hydroxypalmitoyl-[acyl-carrier protein] <=> trans-Hexadec-2-enoyl-[acp] + H2O (R04544, EC 4.2.1.59). Catalysed by 3-hydroxyacyl-[acyl-carrier protein] dehydratase / trans-2-decenoyl-[acyl-carrier protein] isomerase: fabA.
(28) trans-Hexadec-2-enoyl-[acp] <=> Hexadecanoyl-[acp]. Hexadecanoyl-[acp] + NAD+ <=> trans-Hexadec-2-enoyl-[acp] + NADH + H+ (R04969, EC 1.3.1.9). Catalysed by enoyl-[acyl-carrier protein] reductase I: GJT83_00405. Alternatively: Hexadecanoyl-[acp] + NADP+ <=> trans-Hexadec-2-enoyl-[acp] + NADPH + H+ (R04970, EC 1.3.1.10). Catalysed by enoyl-[acyl-carrier protein] reductase I: GJT83_00405.

Further reactions:
  Malonyl-CoA => Malonyl-[acyl-carrier protein]. Malonyl-CoA + Acyl-carrier protein <=> CoA + Malonyl-[acyl-carrier protein] (R01626, EC 2.3.1.39). Catalysed by [acyl-carrier-protein] S-malonyltransferase: fabD (GJT83_00435).
  Acyl-[acyl-carrier protein] + Malonyl-[acyl-carrier protein] => 3-Oxoacyl-[acyl-carrier protein]. Acyl-[acyl-carrier protein] + Malonyl-[acyl-carrier protein] <=> 3-Oxoacyl-[acyl-carrier protein] + CO2 + Acyl-carrier protein (R02768, EC 2.3.1.179). Catalysed by 3-oxoacyl-[acyl-carrier-protein] synthase II: fabF.
  3-Oxoacyl-[acyl-carrier protein] <=> (3R)-3-Hydroxyacyl-[acyl-carrier protein]. (3R)-3-Hydroxyacyl-[acyl-carrier protein] + NADP+ <=> 3-Oxoacyl-[acyl-carrier protein] + NADPH + H+ (R02767, EC 1.1.1.100). Catalysed by 3-oxoacyl-[acyl-carrier protein] reductase: fabG.
  (3R)-3-Hydroxyacyl-[acyl-carrier protein] <=> trans-2,3-Dehydroacyl-[acyl-carrier protein]. (3R)-3-Hydroxyacyl-[acyl-carrier protein] <=> trans-2,3-Dehydroacyl-[acyl-carrier protein] + H2O (R10208, EC 4.2.1.59). Catalysed by 3-hydroxyacyl-[acyl-carrier protein] dehydratase / trans-2-decenoyl-[acyl-carrier protein] isomerase: fabA.
  trans-2,3-Dehydroacyl-[acyl-carrier protein] <=> Acyl-[acyl-carrier protein]. Acyl-[acyl-carrier protein] + NAD+ <=> trans-2,3-Dehydroacyl-[acyl-carrier protein] + NADH + H+ (R01403, EC 1.3.1.9). Catalysed by enoyl-[acyl-carrier protein] reductase I: GJT83_00405.
  trans-2,3-Dehydroacyl-[acyl-carrier protein] <=> Acyl-[acyl-carrier protein]. Acyl-[acyl-carrier protein] + NADP+ <=> trans-2,3-Dehydroacyl-[acyl-carrier protein] + NADPH + H+ (R01404, EC 1.3.1.10). Catalysed by enoyl-[acyl-carrier protein] reductase I: GJT83_00405.
  Hexadecanoyl-[acp] + Malonyl-[acyl-carrier protein] => 3-Oxostearoyl-[acp]. Hexadecanoyl-[acp] + Malonyl-[acyl-carrier protein] <=> 3-Oxostearoyl-[acp] + Acyl-carrier protein + CO2 (R07762, EC 2.3.1.179). Catalysed by 3-oxoacyl-[acyl-carrier-protein] synthase II: fabF.
  3-Oxostearoyl-[acp] <=> (3R)-3-Hydroxyoctadecanoyl-[acyl-carrier protein]. 3-Oxostearoyl-[acp] + NADPH + H+ <=> (3R)-3-Hydroxyoctadecanoyl-[acyl-carrier protein] + NADP+ (R07763, EC 1.1.1.100). Catalysed by 3-oxoacyl-[acyl-carrier protein] reductase: fabG.
  (2E)-Octadecenoyl-[acp] <=> Octadecanoyl-[acyl-carrier protein]. (2E)-Octadecenoyl-[acp] + NADH + H+ <=> Octadecanoyl-[acyl-carrier protein] + NAD+ (R07765, EC 1.3.1.9). Catalysed by enoyl-[acyl-carrier protein] reductase I: GJT83_00405.
  trans-Dec-2-enoyl-[acp] <=> cis-Dec-3-enoyl-[acp] (R07639, EC 5.3.3.14). Catalysed by 3-hydroxyacyl-[acyl-carrier protein] dehydratase / trans-2-decenoyl-[acyl-carrier protein] isomerase: fabA.

Other genes on the map:
  acpP (GJT83_00445): acyl carrier protein [K02078]

Modules complete in this genome:
  Fatty acid biosynthesis, elongation (M00083)
